Organism: Allosphingosinicella ginsenosidimutans. Proteins placed by automatic annotation (unreviewed entries).

Sub-pathway: adenosylcobalamin from cob(II)yrinate a,c-diamide
Step 2 of 7: corrinoid adenosyltransferase (EC 2.5.1.17). Genes: FRZ32_06620 (A0A5C6TSD0)
  2 cob(II)alamin + reduced [electron-transfer flavoprotein] + 2 ATP = 2 adenosylcob(III)alamin + 2 triphosphate + oxidized [electron-transfer flavoprotein] + 3 H(+) [RHEA:28671]
  2 cob(II)yrinate a,c diamide + reduced [electron-transfer flavoprotein] + 2 ATP = 2 adenosylcob(III)yrinate a,c-diamide + 2 triphosphate + oxidized [electron-transfer flavoprotein] + 3 H(+) [RHEA:11528]

Pathway: adenosylcobalamin biosynthesis (cofactor biosynthesis) in Allosphingosinicella ginsenosidimutans.
